Novobiocin biosynthesis - Methanosarcina flavescens
KEGG pathway mfz00401
Organism: Methanosarcina flavescens (Prokaryotes > Archaea > Methanobacteriota > Methanosarcina)
Derived from the reference map by orthology, which does not show that the pathway is active here.
Class: Metabolism > Biosynthesis of other secondary metabolites

[Reactions]
L-Tyrosine <=> 3-(4-Hydroxyphenyl)pyruvate. L-Tyrosine + 2-Oxoglutarate <=> 3-(4-Hydroxyphenyl)pyruvate + L-Glutamate (R00734, EC 2.6.1.1, 2.6.1.9). Catalysed by aspartate aminotransferase: AOB57_012315, AOB57_002400; histidinol-phosphate aminotransferase: AOB57_008815.
Prephenate => 3-(4-Hydroxyphenyl)pyruvate. Prephenate + NAD+ <=> 3-(4-Hydroxyphenyl)pyruvate + CO2 + NADH + H+ (R01728, EC 1.3.1.12). Catalysed by prephenate dehydrogenase: AOB57_008145.
